Organism: Arabidopsis halleri
Source: PlantRegMap
Method: promoter scan with the factor's binding motif, no further support

Genes with the motif in their promoter (174):
Araha.12348s0001, Araha.67978s0003, Araha.32801s0003, Araha.15627s0002, Araha.25486s0003, Araha.6556s0002, Araha.4309s0004, Araha.23701s0002, Araha.0783s0002, Araha.9950s0002, Araha.12450s0004, Araha.2832s0003, Araha.11756s0275, Araha.5004s0003, Araha.19087s0003, Araha.23444s0010, Araha.16220s0001, Araha.29796s0002, Araha.13526s0009, Araha.33712s0001, Araha.21908s0005, Araha.2474s0009, Araha.10656s0001, Araha.12053s0016, Araha.1474s0009,
Araha.10310s0007, Araha.14034s0009, Araha.3182s0013, Araha.0403s0009, Araha.35247s0006, Araha.15082s0003, Araha.1610s0010, Araha.3093s0031, Araha.16400s0007, Araha.2459s0008, Araha.4168s0003, Araha.47651s0001, Araha.58253s0001, Araha.22577s0002, Araha.17390s0006, Araha.9206s0003, Araha.31765s0001, Araha.4847s0002, Araha.9629s0001, Araha.7802s0022, Araha.7771s0002, Araha.6022s0019, Araha.13083s0001, Araha.12985s0005, Araha.17647s0003,
Araha.72440s0001, Araha.1135s0011, Araha.18696s0010, Araha.1610s0009, Araha.14182s0005, Araha.17962s0007, Araha.9087s0012, Araha.3034s0032, Araha.6556s0003, Araha.8060s0005, Araha.2740s0004, Araha.18846s0001, Araha.18201s0002, Araha.3233s0003, Araha.7500s0002, Araha.2490s0001, Araha.15805s0010, Araha.3199s0004, Araha.2471s0009, Araha.8604s0001, Araha.1744s0009, Araha.5686s0002, Araha.37947s0004, Araha.29100s0003, Araha.20986s0002,
Araha.10191s0002, Araha.17497s0002, Araha.3093s0030, Araha.5264s0001, Araha.13692s0020, Araha.2280s0013, Araha.6606s0001, Araha.37560s0002, Araha.3224s0007, Araha.14524s0008, Araha.8678s0004, Araha.10539s0004, Araha.4425s0013, Araha.2471s0010, Araha.3134s0020, Araha.15990s0001, Araha.1975s0004, Araha.3772s0002, Araha.33550s0003, Araha.1448s0010, Araha.11952s0001, Araha.11756s0314, Araha.21617s0005, Araha.13393s0001, Araha.12428s0002,
Araha.13143s0002, Araha.42200s0002, Araha.31379s0004, Araha.0262s0001, Araha.11756s0211, Araha.14794s0001, Araha.5526s0004, Araha.0374s0005, Araha.6734s0001, Araha.0656s0016, Araha.24007s0003, Araha.4538s0025, Araha.23810s0010, Araha.13010s0001, Araha.28070s0003, Araha.0765s0002, Araha.25971s0003, Araha.10186s0003, Araha.9032s0005, Araha.10817s0001, Araha.5052s0038, Araha.17390s0002, Araha.8060s0004, Araha.4203s0003, Araha.28070s0004,
Araha.30177s0006, Araha.7802s0023, Araha.9089s0005, Araha.10772s0011, Araha.55679s0002, Araha.1416s0003, Araha.10723s0001, Araha.3468s0001, Araha.11357s0006, Araha.9570s0004, Araha.17616s0004, Araha.2821s0006, Araha.8818s0009, Araha.4820s0016, Araha.19157s0012, Araha.13948s0001, Araha.17820s0001, Araha.17006s0005, Araha.7395s0011, Araha.24158s0008, Araha.11074s0002, Araha.4221s0006, Araha.9507s0004, Araha.9818s0003, Araha.2499s0002,
Araha.3468s0002, Araha.66571s0002, Araha.3362s0048, Araha.20533s0001, Araha.5438s0003, Araha.0074s0001, Araha.12133s0013, Araha.0620s0001, Araha.23444s0001, Araha.6740s0006, Araha.4092s0019, Araha.11756s0027, Araha.67978s0002, Araha.2152s0045, Araha.21708s0003, Araha.12397s0013, Araha.2249s0008, Araha.1635s0002, Araha.24722s0001, Araha.12759s0001, Araha.20986s0003, Araha.27014s0005, Araha.5556s0002, Araha.13692s0019

Regulon: Araha.8818s0009 targets
